Prephenate biosynthesis in Helicobacter macacae MIT 99-5501

Class: Metabolic intermediate biosynthesis. Proteins placed by automatic annotation (unreviewed entries).

Sub-pathway: prephenate from chorismate
Step 1 of 1: chorismate mutase (EC 5.4.99.5); prephenate dehydratase (EC 4.2.1.51). Genes: HMPREF2086_00831 (V8C9P8)
  chorismate = prephenate [RHEA:13897]
  prephenate + H(+) = 3-phenylpyruvate + CO2 + H2O [RHEA:21648]
